Gut microbiome atlas model msp_0523: Valine, leucine and isoleucine degradation
Organism: unclassified Alistipes (metagenomic species pangenome msp_0523)
8 reactions.
The model file names no subsystems; reactions are grouped by the subsystem or pathway that their identifiers have in BiGG, VMH, KEGG or MetaCyc, so a group may be only a fragment of its pathway.

1. (R)-2-Methyl-3-oxopropanoyl-CoA CoA-carbonylmutase (rxn00602), EC 5.4.99.2
   L-methylmalonyl-CoA <-> Succinyl-CoA  (cytosol)

2. L-Leucine:2-oxoglutarate aminotransferase (rxn00806), EC 2.6.1.42, 2.6.1.6, 2.6.1.67
   2-Oxoglutarate + L-Leucine <-> L-Glutamate + 4MOP  (cytosol)

3. L-Valine:2-oxoglutarate aminotransferase (rxn00903), EC 2.6.1.42, 2.6.1.6
   2-Oxoglutarate + L-Valine <-> L-Glutamate + 3-Methyl-2-oxobutanoate  (cytosol)

4. L-Isoleucine:2-oxoglutarate aminotransferase (rxn01575), EC 2.6.1.42
   2-Oxoglutarate + L-Isoleucine <-> L-Glutamate + 3MOP  (cytosol)

5. Propanoyl-CoA:carbon-dioxide ligase (ADP-forming) (rxn01355), EC 6.4.1.3
   ATP + Propionyl-CoA + H2CO3 -> ADP + Phosphate + H+ + D-methylmalonyl-CoA  (cytosol)

6. (R)-2-Methyl-3-oxopropanoyl-CoA 2-epimerase (rxn01996), EC 5.1.99.1
   L-methylmalonyl-CoA <-> D-methylmalonyl-CoA  (cytosol)

7. (S)-Methylmalonate semialdehyde:NAD+ oxidoreductase (rxn02729), EC 1.2.1.3
   H2O + NAD + 3-Oxo-2-methylpropanoate -> NADH + 2 H+ + Methylmalonate  (cytosol)

8. 3-Methylbutanoyl-CoA:(acceptor) 2,3-oxidoreductase (rxn02866), EC 1.3.99.3, 1.3.99.10
   FADH2 + Dimethylacryloyl-CoA -> FAD + Isovaleryl-CoA  (cytosol)